Path2Models BMID000000141663: Reactions with no subsystem (part 3 of 6)
Organism: Cronobacter turicensis (strain DSM 18703 / LMG 23827 / z3032)
918 reactions and 770 genes.

reaction | equation | compartment | EC | gene rule | PMID
MNXR62178_i | H(+) + 3,5,3'-triiodo-L-thyronine phenolic β-D-glucuronide + UDP <=> 3,3',5-triiodo-L-thyronine + UDP-alpha-D-glucuronate(3-) | intracellular | 2.4.1.17 | MetaCyc_GI0P_3632_MONOMER | -
MNXR62180_i | H(+) + 3,5,3'-triiodo-L-thyronine acyl β-D-glucuronide + UDP <=> 3,3',5-triiodo-L-thyronine + UDP-alpha-D-glucuronate(3-) | intracellular | 2.4.1.17 | MetaCyc_GI0P_3632_MONOMER | -
MNXR64121_i | H(+) + UDP + trans-3-hydroxycotinine-glucuronide <=> trans-3-hydroxycotinine + UDP-alpha-D-glucuronate(3-) | intracellular | 2.4.1.17 | MetaCyc_GI0P_3632_MONOMER | -
MNXR64214_i | UDP + a glucuronosylated glucuronoside acceptor <=> a non-glucuronosylated glucuronoside acceptor + UDP-alpha-D-glucuronate(3-) | intracellular | 2.4.1.17 | MetaCyc_GI0P_3632_MONOMER | -
MNXR64126_i | (-)-cotinine + UDP-alpha-D-glucuronate(3-) <=> cotinine-glucuronide + UDP | intracellular | 2.4.1.17 | MetaCyc_GI0P_3632_MONOMER | -
MNXR62177_i | H(+) + UDP + L-thyroxine phenolic β-D-glucuronide <=> thyroxine + UDP-alpha-D-glucuronate(3-) | intracellular | 2.4.1.17 | MetaCyc_GI0P_3632_MONOMER | -
MNXR62179_i | H(+) + UDP + L-thyroxine acyl β-D-glucuronide <=> thyroxine + UDP-alpha-D-glucuronate(3-) | intracellular | 2.4.1.17 | MetaCyc_GI0P_3632_MONOMER | -
MNXR64151_i | UDP + nicotine-glucuronide <=> (S)-nicotine + UDP-alpha-D-glucuronate(3-) | intracellular | 2.4.1.17 | MetaCyc_GI0P_3632_MONOMER | -
MNXR62277_i | H(+) + UDP + N-acetyl-serotonin glucuronide <=> N-acetylserotonin + UDP-alpha-D-glucuronate(3-) | intracellular | 2.4.1.17 | MetaCyc_GI0P_3632_MONOMER | -
MNXR63657_i | H(+) + UDP + oleanolate 3 beta-D-glucuronoside <=> oleanolate + UDP-alpha-D-glucuronate(3-) | intracellular | 2.4.1.17 | MetaCyc_GI0P_3632_MONOMER | -
MNXR23934_i | H(+) + NADH(2-) + a trans-octadec-2-enoyl-[acp] <=> a stearoyl-[acp] + NAD(+) | intracellular | 1.3.1.9 | - | -
3-Methylbutanol:NAD(P) oxidoreductase | H(+) + NADH(2-) + 3-methylbutanal <=> isoamylol + NAD(+) | intracellular | 1.1.1.1, 1.1.1.265 | MetaCyc_GI0P_3694_MONOMER or MetaCyc_GI0P_364_MONOMER or MetaCyc_GI0P_639_MONOMER or MetaCyc_GI0P_2303_MONOMER or MetaCyc_GI0P_2334_MONOMER or MetaCyc_GI0P_3113_MONOMER | -
MNXR23949_i | H(+) + NADH(2-) + a trans hex-2-enoyl-[acp] <=> a hexanoyl-[acp] + NAD(+) | intracellular | 1.3.1.9 | - | -
MNXR63793_i | H(+) + a hexanoyl-[acp] + malonyl-CoA <=> CoA + CO(2) + a 3-oxo-octanoyl-[acp] | intracellular | 2.3.1.41 | MetaCyc_GI0P_1726_MONOMER or MetaCyc_GI0P_1730_MONOMER or MetaCyc_GI0P_3020_MONOMER or MetaCyc_GI0P_4100_MONOMER or MetaCyc_GI0P_4103_MONOMER | -
MNXR23868_i | H(+) + NADPH + a 3-oxo-octanoyl-[acp] <=> a (R)-3-hydroxyoctanoyl-[acp] + NADP(+) | intracellular | 1.1.1.100 | - | -
MNXR20007_i | H2O + a trans oct-2-enoyl-[acp] <=> a (R)-3-hydroxyoctanoyl-[acp] | intracellular | 4.2.1.59 | - | -
MNXR22990_i | H(+) + NADPH + a trans-2,trans-4-dienoyl-CoA <=> a trans-2-enoyl-CoA + NADP(+) | intracellular | 1.3.1.34 | MetaCyc_GI0P_503_MONOMER | -
MNXR20333_i | H2O + a trans-2-enoyl-CoA <=> a (3S)-3-hydroxyacyl-CoA | intracellular | 4.2.1.17, 4.2.1.74 | MetaCyc_GI0P_2389_MONOMER | -
MNXR61444_i | H(+) + NADH(2-) + 3-oxo-fatty acyl-CoA(4-) <=> a (3S)-3-hydroxyacyl-CoA + NAD(+) | intracellular | 1.1.1.211, 1.1.1.35 | MetaCyc_GI0P_289_MONOMER or MetaCyc_GI0P_3031_MONOMER | -
MNXR20609_i | a (3R)-3-hydroxyacyl-CoA <=> a (3S)-3-hydroxyacyl-CoA | intracellular | 5.1.2.3 | MetaCyc_GI0P_289_MONOMER | -
MNXR23952_i | H(+) + NADH(2-) + a trans dodec-2-enoyl-[acp] <=> a dodecanoyl-[acp] + NAD(+) | intracellular | 1.3.1.9 | - | -
MNXR63796_i | H(+) + a dodecanoyl-[acp] + malonyl-CoA <=> CoA + CO(2) + a 3-oxo-myristoyl-[acp] | intracellular | 2.3.1.41 | MetaCyc_GI0P_1726_MONOMER or MetaCyc_GI0P_1730_MONOMER or MetaCyc_GI0P_3020_MONOMER or MetaCyc_GI0P_4100_MONOMER or MetaCyc_GI0P_4103_MONOMER | -
MNXR23878_i | H(+) + NADPH + a 3-oxo-myristoyl-[acp] <=> NADP(+) + an (3R)-3-hydroxymyristoyl-[acp] | intracellular | 1.1.1.100 | - | -
MNXR38095_i | UDP-N-acetyl-alpha-D-glucosamine(2-) + an (3R)-3-hydroxymyristoyl-[acp] <=> UDP-3-O-[(3R)-3-hydroxytetradecanoyl]-N-acetyl-alpha-D-glucosamine + holo-[acyl-carrier protein] | intracellular | 2.3.1.129 | MetaCyc_GI0P_843_MONOMER | -
MNXR38093_i | H(+) + UDP-2,3-bis(3-hydroxytetradecanoyl)-D-glucosamine(2-) + holo-[acyl-carrier protein] <=> UDP-3-O-[(3R)-3-hydroxytetradecanoyl]-D-glucosamine(1-) + an (3R)-3-hydroxymyristoyl-[acp] | intracellular | 2.3.1.191 | - | -
MNXR23879_i | H2O + a trans tetradec-2-enoyl-[acp] <=> an (3R)-3-hydroxymyristoyl-[acp] | intracellular | 4.2.1.59 | MetaCyc_GI0P_842_MONOMER | -
MNXR64033_i | a cis-delta7-C26:1-[acp] + a malonyl-[acp] <=> a cis-delta9-3-oxo-C28:1-[acp] + CO(2) + holo-[acyl-carrier protein] | intracellular | 2.3.1.41 | MetaCyc_GI0P_1726_MONOMER or MetaCyc_GI0P_1730_MONOMER or MetaCyc_GI0P_3020_MONOMER or MetaCyc_GI0P_4100_MONOMER or MetaCyc_GI0P_4103_MONOMER | -
MNXR64035_i | H(+) + a cis-delta9-3-oxo-C28:1-[acp] + NADPH <=> a cis-delta9-3-hydroxyC28:1-[acp] + NADP(+) | intracellular | 1.1.1.100 | - | -
MNXR22202_i | NADPH + a trans-2,trans-4-dienoyl-CoA <=> NADP(+) + a trans-3-enoyl-CoA | intracellular | 1.3.1.34 | MetaCyc_GI0P_503_MONOMER | -
MNXR22954_i | H(+) + NADP(+) + a trans-3-enoyl-CoA <=> a 2-trans-4-cis-dienoyl-CoA + NADPH | intracellular | 1.3.1.34 | MetaCyc_GI0P_503_MONOMER | -
MNXR37828_i | 3 H(+) + NADP(+) + divinyl protochlorophyllide a <=> NADPH + 131-oxo-magnesium-protoporphyrin IX 13-monomethyl ester | intracellular | 1.14.13.- | - | -
MNXR37827_i | 3 H(+) + NADP(+) + 131-oxo-magnesium-protoporphyrin IX 13-monomethyl ester <=> NADPH + 131-hydroxy-magnesium-protoporphyrin IX 13-monomethyl ester | intracellular | 1.14.13.- | - | -
MNXR52397_i | H2O + NADPH + magnesium-protoporphyrin IX 13-monomethyl ester <=> 3 H(+) + NADP(+) + 131-hydroxy-magnesium-protoporphyrin IX 13-monomethyl ester | intracellular | 1.14.13.- | - | -
MNXR20300_i | H(+) + trans-Δ2, cis-Δ4-decadienoyl-CoA + NADPH <=> NADP(+) + trans-dec-2-enoyl-CoA | intracellular | 1.3.1.34 | MetaCyc_GI0P_503_MONOMER | -
MNXR63112_i | an oxidized electron-transfer flavoprotein + decanoyl-CoA <=> a reduced electron-transfer flavoprotein + trans-dec-2-enoyl-CoA | intracellular | 1.3.8.7 | MetaCyc_GI0P_882_MONOMER | -
MNXR20180_i | crotonoyl-CoA(4-) + a reduced electron-transfer flavoprotein <=> an oxidized electron-transfer flavoprotein + butanoyl-CoA | intracellular | 1.3.8.1 | - | -
MNXR63858_i | an oxidized electron-transfer flavoprotein + isovaleryl-CoA <=> a reduced electron-transfer flavoprotein + 3-methylcrotonyl-CoA | intracellular | 1.3.8.4 | MetaCyc_GI0P_3767_MONOMER | -
MNXR36760_i | an oxidized electron-transfer flavoprotein + 2-methylbutanoyl-CoA <=> a reduced electron-transfer flavoprotein + 2-methylbut-2-enoyl-CoA | intracellular | 1.3.8.5 | - | -
MNXR62459_i | an oxidized electron-transfer flavoprotein + a medium-chain 2,3,4-saturated fatty acyl CoA <=> a reduced electron-transfer flavoprotein + a medium-chain trans-2,3-dehydroacyl-CoA | intracellular | 1.3.8.7 | MetaCyc_GI0P_882_MONOMER | -
MNXR61857_i | an oxidized electron-transfer flavoprotein + a 2,3,4-saturated fatty acyl CoA <=> a reduced electron-transfer flavoprotein + a trans-2-enoyl-CoA | intracellular | 1.3.8.- | MetaCyc_GI0P_882_MONOMER | -
MNXR20332_i | a cis-3-enoyl-CoA <=> a trans-2-enoyl-CoA | intracellular | 5.3.3.8 | MetaCyc_GI0P_3031_MONOMER | -
MNXR64201_i | H2O + 2-methylbut-2-enoyl-CoA <=> 2-methyl-3-hydroxybutyryl-CoA | intracellular | 4.2.1.17 | MetaCyc_GI0P_2389_MONOMER | -
MNXR61443_i | H(+) + NADH(2-) + 2-methylacetoacetyl-CoA(4-) <=> 2-methyl-3-hydroxybutyryl-CoA + NAD(+) | intracellular | 1.1.1.178 | - | -
RXN66-478 | phytol + NAD(+) <=> phytenal: C20H38O + NADH(2-) + H(+) | intracellular | - | MetaCyc_GI0P_3694_MONOMER or MetaCyc_GI0P_364_MONOMER or MetaCyc_GI0P_639_MONOMER or MetaCyc_GI0P_2303_MONOMER or MetaCyc_GI0P_2334_MONOMER or MetaCyc_GI0P_3113_MONOMER | -
MNXR61936_i | 2 H(+) + NADH(2-) + sirohydrochlorin <=> H(+) + precorrin-2(7-) + NAD(+) | intracellular | 1.3.1.76 | MetaCyc_GI0P_3413_MONOMER or MetaCyc_GI0P_3985_MONOMER | -
MNXR6043_i | S-adenosyl-L-homocysteine + precorrin-2(7-) <=> S-adenosyl-L-methionine + precorrin-1(8-) | intracellular | 2.1.1.107 | MetaCyc_GI0P_247_MONOMER | -
S-adenosyl-L-methionine:uroporphyrinogen-III C-methyltransferase | H(+) + S-adenosyl-L-homocysteine + precorrin-1(8-) <=> S-adenosyl-L-methionine + uroporphyrinogen III(8-) | intracellular | 2.1.1.107 | MetaCyc_GI0P_247_MONOMER | -
MNXR5286_i | H(+) + 2 S-adenosyl-L-homocysteine + precorrin-2(7-) <=> 2 S-adenosyl-L-methionine + uroporphyrinogen III(8-) | intracellular | 2.1.1.107 | MetaCyc_GI0P_247_MONOMER | -
MNXR64212_i | H(+) + S-adenosyl-L-homocysteine + a tRNA containing 5-methyluridine54 <=> S-adenosyl-L-methionine + a tRNA uridine54 | intracellular | 2.1.1.35 | MetaCyc_GI0P_201_MONOMER | -
MNXR19361_i | H(+) + S-adenosyl-L-homocysteine + a protein L-β-isoaspartate α-methyl ester <=> S-adenosyl-L-methionine + a [protein]-L-β-isoaspartate | intracellular | 2.1.1.77 | MetaCyc_GI0P_3403_MONOMER | -
MNXR57577_i | 3 H(+) + 5'-deoxyadenosine + formate + L-methionine zwitterion + 4-amino-2-methyl-5-phosphonatomethylpyrimidine(2-) + carbon monoxide <=> S-adenosyl-L-methionine + 5-amino-1-(5-phosphonato-D-ribosyl)imidazol-3-ium | intracellular | 4.1.99.17 | MetaCyc_GI0P_325_MONOMER | -
MNXR49040_i | H(+) + biotin + 2 5'-deoxyadenosine + 2 L-methionine zwitterion + an unsulfurated sulfur acceptor <=> dethiobiotin(1-) + 2 S-adenosyl-L-methionine + S-sulfanyl-[acceptor] | intracellular | 2.8.1.6 | MetaCyc_GI0P_1425_MONOMER | -
MNXR49618_i | an L-cysteine desulfurase + S-sulfanyl-[acceptor] <=> an [L-cysteine desulfurase]-S-sulfanyl-L-cysteine + a sulfur acceptor | intracellular | - | MetaCyc_GI0P_1931_MONOMER or MetaCyc_GI0P_3448_MONOMER or MetaCyc_GI0P_3449_MONOMER | -
MNXR22265_i | AMP + an L-cysteine desulfurase + a thiocarboxy-adenylated-[ThiS-Protein] <=> an [L-cysteine desulfurase]-S-sulfanyl-L-cysteine + a carboxy-adenylated-[ThiS sulfur-carrier protein] | intracellular | - | - | -
MNXR24160_i | L-cysteine zwitterion + an L-cysteine desulfurase <=> L-alanine zwitterion + an [L-cysteine desulfurase]-S-sulfanyl-L-cysteine | intracellular | 2.8.1.7 | MetaCyc_GI0P_1931_MONOMER or MetaCyc_GI0P_3448_MONOMER or MetaCyc_GI0P_3449_MONOMER | -
MNXR62633_i | H(+) + L-cysteine zwitterion + a sulfur acceptor <=> L-alanine zwitterion + S-sulfanyl-[acceptor] | intracellular | 2.8.1.7 | MetaCyc_GI0P_1931_MONOMER or MetaCyc_GI0P_3448_MONOMER or MetaCyc_GI0P_3449_MONOMER | -
MNXR49832_i | L-cysteine zwitterion + a [ThiI sulfur-carrier protein]-L-cysteine <=> a [ThiI sulfur-carrier protein]-S-sulfanylcysteine + L-alanine zwitterion | intracellular | 2.8.1.7 | MetaCyc_GI0P_1931_MONOMER or MetaCyc_GI0P_3448_MONOMER or MetaCyc_GI0P_3449_MONOMER | -
MNXR24016_i | a ThiI sulfur-carrier protein + AMP + a thiocarboxy-adenylated-[ThiS-Protein] <=> a [ThiI sulfur-carrier protein]-S-sulfanylcysteine + a carboxy-adenylated-[ThiS sulfur-carrier protein] | intracellular | - | - | -
MNXR37414_i | H(+) + a pimelyl-[acp] + L-alanine zwitterion <=> 8-amino-7-oxononanoic acid zwitterion + CO(2) + holo-[acyl-carrier protein] | intracellular | 2.3.1.47 | MetaCyc_GI0P_1426_MONOMER | -
MNXR64084_i | a cis-delta15-C34:1-[acp] + a malonyl-[acp] <=> a cis-delta17-3-oxo-C36:1-[acp] + CO(2) + holo-[acyl-carrier protein] | intracellular | 2.3.1.41 | MetaCyc_GI0P_1726_MONOMER or MetaCyc_GI0P_1730_MONOMER or MetaCyc_GI0P_3020_MONOMER or MetaCyc_GI0P_4100_MONOMER or MetaCyc_GI0P_4103_MONOMER | -
MNXR64086_i | H(+) + a cis-delta17-3-oxo-C36:1-[acp] + NADPH <=> a cis-delta17-3-hydroxyC36:1-[acp] + NADP(+) | intracellular | 1.1.1.100 | MetaCyc_GI0P_1237_MONOMER or MetaCyc_GI0P_1728_MONOMER or MetaCyc_GI0P_2185_MONOMER or MetaCyc_GI0P_2338_MONOMER or MetaCyc_GI0P_2745_MONOMER or MetaCyc_GI0P_4102_MONOMER | -
n-alkanal:NADP+ 2-oxidoreductase | H(+) + a 2-alkenal + NADPH <=> an n-alkanal + NADP(+) | intracellular | 1.3.1.74 | MetaCyc_GI0P_384_MONOMER or MetaCyc_GI0P_385_MONOMER or MetaCyc_GI0P_694_MONOMER or MetaCyc_GI0P_826_MONOMER or MetaCyc_GI0P_943_MONOMER or MetaCyc_GI0P_1001_MONOMER or MetaCyc_GI0P_1051_MONOMER or MetaCyc_GI0P_1327_MONOMER or MetaCyc_GI0P_1491_MONOMER or MetaCyc_GI0P_2618_MONOMER or MetaCyc_GI0P_3568_MONOMER | -
RXN-13991 | a 7,8-dihydroxy-long-chain acyl-[acp]: + dioxygen + a reduced flavodoxin <=> 7-oxoheptanoyl-[acyl-carrier-protein]: + an n-alkanal + 2 H2O + an oxidized flavodoxin | intracellular | - | - | -
RXN-13834 | acyl-[acyl-carrier protein] + 2 a reduced flavodoxin + 3 dioxygen <=> a pimelyl-[acp] + an n-alkanal + 2 an oxidized flavodoxin + 3 H2O + H(+) | intracellular | - | - | -
RXN-13836 | a 7-hydroxy-long-chain acyl-[acp]: + a reduced flavodoxin + dioxygen <=> a 7,8-dihydroxy-long-chain acyl-[acp]: + an oxidized flavodoxin + H2O | intracellular | - | - | -
MNXR24363_i | H2O + dCTP(3-) + an oxidized flavodoxin <=> a reduced flavodoxin + CTP(3-) | intracellular | - | - | -
MNXR24365_i | H2O + dATP + an oxidized flavodoxin <=> ATP + a reduced flavodoxin | intracellular | - | - | -
MNXR20356_i | H(+) + an oxidized flavodoxin + NADPH <=> a reduced flavodoxin + NADP(+) | intracellular | 1.18.1.2 | MetaCyc_GI0P_126_MONOMER | -
RXN-14023 | glycolaldehyde + H(+) + NADPH <=> ethylene glycol + NADP(+) | intracellular | - | MetaCyc_GI0P_4199_MONOMER | -
MNXR6836_i | H(+) + D-mannuronate + NADPH <=> D-mannonate + NADP(+) | intracellular | 1.1.1.131 | MetaCyc_GI0P_1631_MONOMER | -
MNXR37188_i | H(+) + NADH(2-) + keto-D-fructuronate <=> D-mannonate + NAD(+) | intracellular | 1.1.1.57 | MetaCyc_GI0P_2257_MONOMER or MetaCyc_GI0P_2906_MONOMER | -
MNXR21100_i | H(+) + NADH(2-) + 3-methoxy-4-hydroxyphenylglycolaldehyde <=> 3-methoxy-4-hydroxyphenylglycol + NAD(+) | intracellular | 1.1.1.1 | MetaCyc_GI0P_3694_MONOMER or MetaCyc_GI0P_364_MONOMER or MetaCyc_GI0P_639_MONOMER or MetaCyc_GI0P_2303_MONOMER or MetaCyc_GI0P_2334_MONOMER or MetaCyc_GI0P_3113_MONOMER | -
Secondary_alcohol:NAD+ oxidoreductase | H(+) + NADH(2-) + ketone <=> a secondary alcohol + NAD(+) | intracellular | 1.1.1.1, 1.1.1.- | MetaCyc_GI0P_3694_MONOMER or MetaCyc_GI0P_364_MONOMER or MetaCyc_GI0P_639_MONOMER or MetaCyc_GI0P_2303_MONOMER or MetaCyc_GI0P_2334_MONOMER or MetaCyc_GI0P_3113_MONOMER | -
MNXR22914_i | H(+) + NADH(2-) + 3-methylthiopropanal <=> 3-methylthiopropanol + NAD(+) | intracellular | 1.1.1.1 | MetaCyc_GI0P_3694_MONOMER or MetaCyc_GI0P_364_MONOMER or MetaCyc_GI0P_639_MONOMER or MetaCyc_GI0P_2303_MONOMER or MetaCyc_GI0P_2334_MONOMER or MetaCyc_GI0P_3113_MONOMER | -
MNXR37199_i | H(+) + NADH(2-) + 2D-2,3,5/4,6-pentahydroxycyclohexanone <=> myo-inositol + NAD(+) | intracellular | 1.1.1.18 | MetaCyc_GI0P_940_MONOMER | -
MNXR63326_i | H2O + 1D-myo-inositol (2) monophosphate <=> myo-inositol + phosphate | intracellular | - | - | -
MNXR37344_i | H2O + myo-inositol monophosphate <=> myo-inositol + phosphate | intracellular | 3.1.3.25 | MetaCyc_GI0P_3209_MONOMER | -
MNXR58022_i | H2O + 1D-myo-inositol 6-phosphate(2-) <=> myo-inositol + phosphate | intracellular | 3.1.3.25 | - | -
MNXR62244_i | myo-inositol + phosphate <=> 1D-myo-inositol (5)-monophosphate + H2O | intracellular | 3.1.3.25 | - | -
MNXR62331_i | H(+) + NADH(2-) + bicarbonate + propanoyl-CoA <=> CoA + H2O + NAD(+) + (S)-methylmalonate semialdehyde | intracellular | 1.2.1.27 | - | -
RXN-14056 | (R)-methylmalonate-semialdehyde <=> (S)-methylmalonate semialdehyde | intracellular | - | - | -
MNXR64148_i | H2O + fatty aldehyde + NAD(+) <=> 2 H(+) + NADH(2-) + a straight chain 2,3,4-saturated fatty acid | intracellular | 1.2.1.- | MetaCyc_GI0P_1939_MONOMER or MetaCyc_GI0P_2335_MONOMER | -
MNXR20704_i | H2O + octanal + NAD(+) <=> 2 H(+) + NADH(2-) + octanoate | intracellular | 1.2.1.3 | MetaCyc_GI0P_1939_MONOMER or MetaCyc_GI0P_2335_MONOMER | -
MNXR63220_i | H2O + fatty aldehyde + NAD(+) <=> H(+) + NADH(2-) + fatty acid anion | intracellular | 1.2.1.3 | MetaCyc_GI0P_1939_MONOMER or MetaCyc_GI0P_2335_MONOMER | -
Acyl-CoA hydrolase | H2O + acyl-CoA <=> H(+) + CoA + fatty acid anion | intracellular | 3.1.2.18, 3.1.2.19, 3.1.2.20 | MetaCyc_GI0P_1391_MONOMER | -
Acyl phosphate phosphohydrolase | H(+) + fatty acid anion + phosphate <=> acyl monophosphate + H2O | intracellular | 3.6.1.7 | MetaCyc_GI0P_1629_MONOMER | -
1,2-Diacyl-sn-glycerol acylhydrolase | H2O + 1,2-diacyl-sn-glycerol <=> H(+) + 2-acylglycerol + fatty acid anion | intracellular | 3.1.1.-, 3.1.1.3 | - | -
MNXR63184_i | 2-acylglycerol <=> a monoacylglycerol | intracellular | - | - | -
RXN66-479 | phytenal: C20H38O + NAD(+) + H2O <=> phytenate: C20H37O2 + NADH(2-) + 2 H(+) | intracellular | - | MetaCyc_GI0P_1939_MONOMER or MetaCyc_GI0P_2335_MONOMER | -
MNXR62414_i | 2 H(+) + NADH(2-) + (2-trans-6-trans)-farnesoate <=> (2E,6E)-farnesal + H2O + NAD(+) | intracellular | 1.2.1.3 | - | -
MNXR24001_i | H2O + NAD(+) + 3-dimethylsulfoniopropionaldehyde <=> 2 H(+) + NADH(2-) + S,S-dimethyl-beta-propiothetin | intracellular | 1.2.1.3 | MetaCyc_GI0P_1939_MONOMER or MetaCyc_GI0P_2335_MONOMER | -
MNXR22555_i | H2O + D-glyceraldehyde 3-phosphate + NAD(+) <=> 2 H(+) + NADH(2-) + 3-phospho-D-glycerate | intracellular | 1.2.1.3 | MetaCyc_GI0P_1939_MONOMER or MetaCyc_GI0P_2335_MONOMER | -
MNXR23091_i | 2 H2O + L-1-piperideine-6-carboxylate + NAD(+) <=> H(+) + NADH(2-) + L-2-aminoadipate | intracellular | 1.2.1.- | - | -
Dihydrolipoamide:NAD+ oxidoreductase | H(+) + NADH(2-) + lipoamide <=> (R)-dihydrolipoamide + NAD(+) | intracellular | 1.8.1.4 | MetaCyc_GI0P_782_MONOMER or MetaCyc_GI0P_785_MONOMER | -
MNXR55828_i | (R)-dihydrolipoamide + acetyl-CoA(4-) <=> CoA + S-acetyldihydrolipoamide | intracellular | 2.3.1.12 | MetaCyc_GI0P_784_MONOMER | -
MNXR22918_i | H(+) + NADH(2-) + an [apo BCAA dehydrogenase E2 protein] N6-lipoyl-L-lysine <=> an [apo BCAA dehydrogenase E2 protein] N6-dihydrolipoyl-L-lysine + NAD(+) | intracellular | 1.8.1.4 | MetaCyc_GI0P_782_MONOMER or MetaCyc_GI0P_785_MONOMER | -
MNXR19382_i | isobutyryl-CoA + an [apo BCAA dehydrogenase E2 protein] N6-dihydrolipoyl-L-lysine <=> an [apo BCAA dehydrogenase E2 protein] N6-S-[2-methylpropanoyl]dihydrolipoyl-L-lysine + CoA | intracellular | 2.3.1.168 | - | -
MNXR61463_i | H(+) + 3-methyl-2-oxobutanoate + an [apo BCAA dehydrogenase E2 protein] N6-lipoyl-L-lysine <=> an [apo BCAA dehydrogenase E2 protein] N6-S-[2-methylpropanoyl]dihydrolipoyl-L-lysine + CO(2) | intracellular | 1.2.4.4 | - | -
3-methyl-2-oxobutanoate:NAD+ oxidoreductase (CoA-mehtylpropanoylating) | CoA + 3-methyl-2-oxobutanoate + NAD(+) <=> NADH(2-) + CO(2) + isobutyryl-CoA | intracellular | 1.2.1.25 | - | -
MNXR22886_i | H(+) + 3-methyl-2-oxobutanoate <=> CO(2) + isobutyraldehyde | intracellular | 4.1.1.72 | MetaCyc_GI0P_3067_MONOMER | -
MNXR24112_i | H(+) + pyruvate + a [pyruvate dehydrogenase E2 protein] N6-lipoyl-L-lysine <=> CO(2) + a [pyruvate dehydrogenase E2 protein] N6-S-acetyldihydrolipoyl-L-lysine | intracellular | 1.2.4.1 | MetaCyc_GI0P_1535_MONOMER or MetaCyc_GI0P_783_MONOMER | -
MNXR24111_i | CoA + a [pyruvate dehydrogenase E2 protein] N6-S-acetyldihydrolipoyl-L-lysine <=> a [pyruvate dehydrogenase E2 protein] N6-dihydrolipoyl-L-lysine + acetyl-CoA(4-) | intracellular | 2.3.1.12 | MetaCyc_GI0P_1535_MONOMER or MetaCyc_GI0P_784_MONOMER | -
MNXR24110_i | H(+) + NADH(2-) + a [pyruvate dehydrogenase E2 protein] N6-lipoyl-L-lysine <=> a [pyruvate dehydrogenase E2 protein] N6-dihydrolipoyl-L-lysine + NAD(+) | intracellular | 1.8.1.4 | MetaCyc_GI0P_1535_MONOMER or MetaCyc_GI0P_782_MONOMER or MetaCyc_GI0P_785_MONOMER | -
MNXR62610_i | H(+) + NADH(2-) + 3-oxodecanoyl-CoA <=> (S)-3-hydroxydecanoyl-CoA + NAD(+) | intracellular | 1.1.1.35 | MetaCyc_GI0P_289_MONOMER or MetaCyc_GI0P_3031_MONOMER | -
MNXR22917_i | H(+) + NADH(2-) + a [2-oxoglutarate dehydrogenase E2 protein] N6-lipoyl-L-lysine <=> a [2-oxoglutarate dehydrogenase E2 protein] N6-dihydrolipoyl-L-lysine + NAD(+) | intracellular | 1.8.1.4 | MetaCyc_GI0P_782_MONOMER or MetaCyc_GI0P_785_MONOMER | -
MNXR63852_i | H(+) + a [2-oxoglutarate dehydrogenase E2 protein] N6-dihydrolipoyl-L-lysine + succinyl-CoA <=> CoA + a [2-oxoglutarate dehydrogenase E2 protein] N6-S-succinyldihydrolipoyl-L-lysine | intracellular | 2.3.1.61 | MetaCyc_GI0P_1381_MONOMER | -
MNXR19607_i | 2 H(+) + a [2-oxoglutarate dehydrogenase E2 protein] N6-lipoyl-L-lysine + 2-oxoglutarate <=> a [2-oxoglutarate dehydrogenase E2 protein] N6-S-succinyldihydrolipoyl-L-lysine + CO(2) | intracellular | 1.2.4.2 | MetaCyc_GI0P_1380_MONOMER | -
MNXR20554_i | (S)-3-methyl-2-oxovalerate + an [apo BCAA dehydrogenase E2 protein] N6-lipoyl-L-lysine <=> [lipoamide acyltransferase] N6-S-[2-methylbutanoyl]dihydrolipoyl-L-lysine + CO(2) | intracellular | 1.2.4.4 | - | -
MNXR37192_i | 2-methylbutanoyl-CoA + an [apo BCAA dehydrogenase E2 protein] N6-dihydrolipoyl-L-lysine <=> [lipoamide acyltransferase] N6-S-[2-methylbutanoyl]dihydrolipoyl-L-lysine + CoA | intracellular | 2.3.1.168 | - | -
(S)-3-methyl-2-oxopentanoate:NAD+ 2-oxidoreductase (CoA-methylbutanoylating) | CoA + (S)-3-methyl-2-oxovalerate + NAD(+) <=> NADH(2-) + CO(2) + 2-methylbutanoyl-CoA | intracellular | 1.2.1.-, 1.2.1.25 | MetaCyc_GI0P_785_MONOMER | -
4-(phosphonooxy)threonine:NAD oxidoreductase | NADH(2-) + 3-ammonio-2-oxopropyl phosphate(1-) + CO(2) <=> 4-(phosphonooxy)-L-threonine + NAD(+) | intracellular | 1.1.1.262 | MetaCyc_GI0P_718_MONOMER | -
MNXR62629_i | H(+) + NADH(2-) + 3-oxohexanoyl-CoA <=> (S)-3-hydroxyhexanoyl-CoA + NAD(+) | intracellular | 1.1.1.35 | MetaCyc_GI0P_289_MONOMER or MetaCyc_GI0P_3031_MONOMER | -
MNXR37719_i | 5,6,7,8-tetrahydrobiopterin + NAD(+) <=> H(+) + NADH(2-) + 7,8-dihydrobiopterin | intracellular | 1.5.1.- | - | -
MNXR37718_i | 4a-hydroxytetrahydrobiopterin <=> H2O + 7,8-dihydrobiopterin | intracellular | 4.2.1.96 | MetaCyc_GI0P_1435_MONOMER | -
MNXR61473_i | H(+) + NADH(2-) + a [lipoyl-carrier protein] N6-lipoyl-L-lysine <=> a [lipoyl-carrier protein] N6-dihydrolipoyl-L-lysine + NAD(+) | intracellular | 1.8.1.4 | MetaCyc_GI0P_782_MONOMER or MetaCyc_GI0P_785_MONOMER | -
MNXR21331_i | H(+) + NADH(2-) + 4-hydroxybenzoyl-acetyl-CoA <=> 3-(4-hydroxyphenyl)-3-hydroxy-propionyl-CoA + NAD(+) | intracellular | 1.1.1.35 | MetaCyc_GI0P_289_MONOMER or MetaCyc_GI0P_3031_MONOMER | -
MNXR21330_i | H2O + 4-coumaroyl-CoA <=> 3-(4-hydroxyphenyl)-3-hydroxy-propionyl-CoA | intracellular | 4.2.1.17 | MetaCyc_GI0P_2389_MONOMER | -
MNXR22345_i | H(+) + NADH(2-) + 3-[(3aS,4S,5R,7aS)-5-hydroxy-7a-methyl-1-oxo-octahydro-1H-inden-4-yl]-3-oxopropanoyl-CoA <=> NAD(+) + 3-[(3aS,4S,5R,7aS)-5-hydroxy-7a-methyl-1-oxo-octahydro-1H-inden-4-yl]-3-hydroxypropanoyl-CoA | intracellular | 1.1.1.35 | MetaCyc_GI0P_289_MONOMER or MetaCyc_GI0P_3031_MONOMER | -
MNXR22344_i | H2O + (2E)-3-[(3aS,4S,5R,7aS)-5-hydroxy-7a-methyl-1-oxo-octahydro-1H-inden-4-yl]prop-2-enoyl-CoA <=> 3-[(3aS,4S,5R,7aS)-5-hydroxy-7a-methyl-1-oxo-octahydro-1H-inden-4-yl]-3-hydroxypropanoyl-CoA | intracellular | 4.2.1.- | - | -
MNXR62429_i | H(+) + NADH(2-) + acetoacetyl-CoA <=> (S)-3-hydroxybutanoyl-CoA(4-) + NAD(+) | intracellular | 1.1.1.35 | MetaCyc_GI0P_289_MONOMER or MetaCyc_GI0P_3031_MONOMER | -
MNXR22324_i | H(+) + NADH(2-) + 3,22-dioxochol-4-en-24-oyl-CoA <=> NAD(+) + 22-hydroxy-3-oxochol-4-en-24-oyl-CoA | intracellular | 1.1.1.35 | MetaCyc_GI0P_289_MONOMER or MetaCyc_GI0P_3031_MONOMER | -
MNXR22320_i | H(+) + NADH(2-) + 3,24-dioxocholest-4-en-26-oyl-CoA <=> NAD(+) + 24-hydroxy-3-oxocholest-4-en-26-oyl-CoA | intracellular | 1.1.1.35 | MetaCyc_GI0P_289_MONOMER or MetaCyc_GI0P_3031_MONOMER | -
MNXR4977_i | H(+) + NADH(2-) + D-tagaturonate <=> D-altronate + NAD(+) | intracellular | 1.1.1.58 | MetaCyc_GI0P_2216_MONOMER | -
mannitol:NAD+ 1-oxidoreductase | H(+) + NADH(2-) + D-mannopyranose <=> D-mannitol + NAD(+) | intracellular | 1.1.1.255 | MetaCyc_GI0P_2178_MONOMER | -
MNXR335_i | H(+) + NADH(2-) + L-ribulose <=> NAD(+) + L-arabinitol | intracellular | 1.1.1.13 | MetaCyc_GI0P_664_MONOMER | -
R04049 | H(+) + NADH(2-) + 3-dehydro-2-deoxy-D-gluconate <=> 2-deoxy-D-gluconate + NAD(+) | intracellular | 1.1.1.125 | MetaCyc_GI0P_1887_MONOMER | -
galactitol-1-phosphate:NAD+ oxidoreductase | H(+) + NADH(2-) + L-tagatofuranose 6-phosphate(2-) <=> galactitol 1-phosphate + NAD(+) | intracellular | 1.1.1.251 | MetaCyc_GI0P_464_MONOMER | -
MNXR23982_i | H2O + dimethyl sulfide + NAD(+) <=> H(+) + NADH(2-) + dimethyl sulfoxide | intracellular | - | MetaCyc_GI0P_363_MONOMER | -
MNXR52032_i | H2O + dimethyl sulfide + a menaquinone <=> a menaquinol + dimethyl sulfoxide | intracellular | 1.8.5.3 | MetaCyc_GI0P_363_MONOMER or MetaCyc_GI0P_2268_MONOMER or MetaCyc_GI0P_2269_MONOMER | -
MNXR62553_i | H2O + dinitrogen oxide + a menaquinone <=> 2 nitric oxide + a menaquinol | intracellular | 1.7.5.2 | MetaCyc_GI0P_2933_MONOMER | -
MNXR63934_i | protoporphyrinogen(2-) + 3 a menaquinone <=> 3 a menaquinol + Protoporphyrin | intracellular | 1.3.5.3 | MetaCyc_GI0P_293_MONOMER | -
MNXR52433_i | H2O + trimethylamine + a menaquinone <=> H(+) + a menaquinol + trimethylamine N-oxide | intracellular | 1.7.2.3 | MetaCyc_GI0P_363_MONOMER or MetaCyc_GI0P_2127_MONOMER or MetaCyc_GI0P_4154_MONOMER | -
MNXR52452_i | a menaquinol + oxaloacetate <=> a menaquinone + (S)-malate | intracellular | 1.1.5.4 | - | -
MNXR52112_i | succinate(2-) + a menaquinone <=> a menaquinol + fumarate(2-) | intracellular | 1.3.5.4 | MetaCyc_GI0P_3796_MONOMER | -
MNXR22505_i | L-canavanine + fumarate(2-) <=> canavaninosuccinate | intracellular | 4.3.2.1 | MetaCyc_GI0P_196_MONOMER | -
MNXR20784_i | H(+) + canavaninosuccinate + diphosphate(3-) + AMP <=> O-ureidohomoserine + ATP + L-aspartate(1-) | intracellular | 6.3.4.5 | MetaCyc_GI0P_195_MONOMER | -
NADH:trimethylamine-N-oxide oxidoreductase | H2O + trimethylamine + NAD(+) <=> 2 H(+) + NADH(2-) + trimethylamine N-oxide | intracellular | 1.6.6.9, 1.7.2.3 | MetaCyc_GI0P_363_MONOMER | -
MNXR22348_i | NADH(2-) + H2O <=> (6S)-6beta-hydroxy-1,4,5,6-tetrahydronicotinamide adenine dinucleotide | intracellular | - | - | -
MNXR22349_i | NADH(2-) + H2O <=> (6R)-6beta-hydroxy-1,4,5,6-tetrahydronicotinamide adenine dinucleotide | intracellular | - | - | -
MNXR64215_i | H2O + 2 NAD(+) + UDP-N-acetyl-alpha-D-mannosamine <=> 3 H(+) + 2 NADH(2-) + UDP-N-acetyl-beta-D-mannosaminouronate | intracellular | 1.1.1.- | MetaCyc_GI0P_231_MONOMER | -
MNXR56888_i | H(+) + UDP + beta-D-ManNAcA-(1->4)-alpha-D-GlcNAc-1-diphospho-ditrans,octacis-undecaprenol <=> N-acetyl-D-glucosaminyldiphospho-ditrans,octacis-undecaprenol + UDP-N-acetyl-beta-D-mannosaminouronate | intracellular | 2.4.1.180 | MetaCyc_GI0P_239_MONOMER | -
UDP-N-acetyl-D-glucosamine:undecaprenyl-phosphate N-acetyl-D-glucosamine phosphotransferase | UDP-N-acetyl-alpha-D-glucosamine(2-) + ditrans,octacis-undecaprenyl phosphate <=> N-acetyl-D-glucosaminyldiphospho-ditrans,octacis-undecaprenol + UMP(2-) | intracellular | 2.7.8.33 | MetaCyc_GI0P_228_MONOMER | -
MNXR37391_i | ditrans,octacis-undecaprenyl phosphate + UDP-N-acetylmuramoyl-L-alanyl-γ-D-glutamyl-L-lysyl-D-alanine <=> N-acetylmuramoyl-L-alanyl-γ-D-glutamyl-L-lysyl- D-alanyl-diphosphoundecaprenol + UMP(2-) | intracellular | 2.7.8.13 | MetaCyc_GI0P_754_MONOMER | -
MNXR62354_i | H(+) + N-acetylmuramoyl-L-alanyl-D-glutamyl-L-lysyl-D-alanine-diphosphoundecaprenyl-N-acetylglucosamine + UDP <=> N-acetylmuramoyl-L-alanyl-γ-D-glutamyl-L-lysyl- D-alanyl-diphosphoundecaprenol + UDP-N-acetyl-alpha-D-glucosamine(2-) | intracellular | 2.4.1.227 | MetaCyc_GI0P_757_MONOMER | -
MNXR62270_i | H(+) + N-acetylglucosamine--N-acetylmuramyl-(pentapeptide) pyrophosphoryl-decaprenol + UDP <=> N-acetylmuramoyl-pentapeptide-diphospho-decaprenol + UDP-N-acetyl-alpha-D-glucosamine(2-) | intracellular | 2.4.1.227 | MetaCyc_GI0P_757_MONOMER | -
MNXR62269_i | UDP-N-acetylmuramoyl-L-alanyl-D-glutamyl-6-carboxy-L-lysyl-D-alanyl-D-alanine + trans,octacis-decaprenyl phosphate <=> N-acetylmuramoyl-pentapeptide-diphospho-decaprenol + UMP(2-) | intracellular | 2.7.8.- | MetaCyc_GI0P_754_MONOMER | -
MNXR36198_i | UDP-N-acetylmuramoyl-L-alanyl-gamma-D-glutamyl-L-lysyl-D-alanyl-D-alanine(3-) + ditrans,octacis-undecaprenyl phosphate <=> undecaprenyldiphosphonato-N-acetylmuramoyl-L-alanyl-D-gamma-glutamyl-L-lysyl-D-alanyl-D-alanine + UMP(2-) | intracellular | 2.7.8.13 | MetaCyc_GI0P_754_MONOMER | -
MNXR61617_i | UMP(2-) + α-D-galactosyl-diphosphoundecaprenol <=> ditrans,octacis-undecaprenyl phosphate + UDP-alpha-D-galactose | intracellular | 2.7.8.6 | MetaCyc_GI0P_2812_MONOMER | -
MNXR63879_i | H(+) + UDP + galactosyl-glucosyl-(heptosyl)3-Kdo2-lipid A-bisphosphate <=> UDP-alpha-D-galactose + glucosyl-(heptosyl)3-Kdo2-lipid A-bisphosphate | intracellular | 2.4.1.44 | - | -
MNXR37957_i | H(+) + ADP + glucosyl-(heptosyl)3-Kdo2-lipid A-bisphosphate <=> ATP + glucosyl-(heptosyl)3-Kdo2-lipid A-phosphate | intracellular | 2.7.1.- | - | -
MNXR37956_i | H(+) + ADP + glucosyl-(heptosyl)3-Kdo2-lipid A-phosphate <=> ADP-L-glycero-beta-D-manno-heptose + glucosyl-(heptosyl)2-Kdo2-lipid A-phosphate | intracellular | 2.4.-.- | MetaCyc_GI0P_4234_MONOMER | -
MNXR37955_i | H(+) + ADP + glucosyl-(heptosyl)2-Kdo2-lipid A-phosphate <=> ATP + glucosyl-(heptosyl)2-Kdo2-lipid A | intracellular | 2.7.1.- | - | -
MNXR63878_i | H(+) + UDP + glucosyl-(heptosyl)2-Kdo2-lipid A <=> UDP-D-glucose(2-) + (heptosyl)2-Kdo2-lipid A | intracellular | 2.4.1.- | MetaCyc_GI0P_4235_MONOMER | -
MNXR37951_i | H(+) + ADP + (heptosyl)2-Kdo2-lipid A <=> ADP-L-glycero-beta-D-manno-heptose + heptosyl-Kdo2-lipid A | intracellular | 2.-.-.- | MetaCyc_GI0P_4232_MONOMER | -
MNXR37961_i | H(+) + ADP + lipid A-core <=> ADP-L-glycero-beta-D-manno-heptose + galactosyl-(glucosyl)3-(heptosyl)3-Kdo2-lipid A-bisphosphate | intracellular | 2.4.-.- | - | -